# Butanoate metabolism - Virgibacillus natechei
KEGG pathway vnt00650
Organism: Virgibacillus natechei (Prokaryotes > Bacteria > Bacilli > Virgibacillus)
Genes are placed on KEGG's reference pathway by orthology. The organism may not use every step.
Only part of this genome's gene assignments is listed here.
Class: Metabolism > Carbohydrate metabolism

[GABA (gamma-Aminobutyrate) shunt (module M00027, partly present)]
1. L-Glutamate => 4-Aminobutanoate. Reaction R00261.
2. 4-Aminobutanoate <=> Succinate semialdehyde. 4-Aminobutanoate + 2-Oxoglutarate <=> Succinate semialdehyde + L-Glutamate (R01648, EC 2.6.1.19). Catalysed by 4-aminobutyrate aminotransferase / (S)-3-amino-2-methylpropionate transaminase / 5-aminovalerate transaminase: gabT (OLD84_06555).
3. Succinate semialdehyde => Succinate. Succinate semialdehyde + NAD+ + H2O <=> Succinate + NADH + H+ (R00713, EC 1.2.1.16). Catalysed by succinate-semialdehyde dehydrogenase / glutarate-semialdehyde dehydrogenase: OLD84_06560. Alternatively: Succinate semialdehyde + NADP+ + H2O <=> Succinate + NADPH + H+ (R00714, EC 1.2.1.16, 1.2.1.79). Catalysed by succinate-semialdehyde dehydrogenase / glutarate-semialdehyde dehydrogenase: OLD84_06560.

[Further reactions]
- Acetyl-CoA <=> Acetoacetyl-CoA. 2 Acetyl-CoA <=> CoA + Acetoacetyl-CoA (R00238, EC 2.3.1.9). Catalysed by acetyl-CoA C-acetyltransferase: OLD84_14310, OLD84_17330.
- Acetoacetate <=> (R)-3-Hydroxybutanoate. (R)-3-Hydroxybutanoate + NAD+ <=> Acetoacetate + NADH + H+ (R01361, EC 1.1.1.30). Catalysed by 3-hydroxybutyrate dehydrogenase: OLD84_14430.
- Acetoacetate => Acetoacetyl-CoA. ATP + Acetoacetate + CoA <=> AMP + Diphosphate + Acetoacetyl-CoA (R01357, EC 6.2.1.16). Catalysed by acetoacetyl-CoA synthetase: OLD84_03040.
- Succinate <=> Fumarate. Quinone + Succinate <=> Hydroquinone + Fumarate (R02164, EC 1.3.5.1). Catalysed by succinate dehydrogenase flavoprotein subunit: sdhA (OLD84_11750); succinate dehydrogenase iron-sulfur subunit: sdhB (OLD84_11745); succinate dehydrogenase cytochrome b subunit: OLD84_11755.
- (R)-Malate <=> Pyruvate. (R)-Malate + NAD+ <=> Pyruvate + CO2 + NADH + H+ (R00215, EC 1.1.1.83). Catalysed by tartrate dehydrogenase/decarboxylase / D-malate dehydrogenase: OLD84_06320, OLD84_06585.
- Pyruvate => (S)-2-Acetolactate. (S)-2-Acetolactate + CO2 <=> 2 Pyruvate (R00226, EC 2.2.1.6). Catalysed by acetolactate synthase I/II/III large subunit: OLD84_05415; acetolactate synthase I/III small subunit: ilvN (OLD84_13990).
- Butanal => Butanoyl-CoA. Butanal + CoA + NAD+ <=> Butanoyl-CoA + NADH + H+ (R01172, EC 1.2.1.10, 1.2.1.87). Catalysed by acetaldehyde/propanal dehydrogenase: OLD84_14185.
- Butanoyl-CoA <=> Butanoylphosphate. Butanoyl-CoA + Orthophosphate <=> CoA + Butanoylphosphate (R01174, EC 2.3.1.19). Catalysed by phosphate butyryltransferase: yqiS (OLD84_10605).
- Butanoic acid <=> Butanoylphosphate. ATP + Butanoic acid <=> ADP + Butanoylphosphate (R01688, EC 2.7.2.7). Catalysed by butyrate kinase: buk (OLD84_10595).
- Crotonoyl-CoA <=> (S)-3-Hydroxybutanoyl-CoA. (S)-3-Hydroxybutanoyl-CoA <=> Crotonoyl-CoA + H2O (R03026, EC 4.2.1.150). Catalysed by short-chain-enoyl-CoA hydratase: OLD84_09845, OLD84_14205.
- (S)-3-Hydroxybutanoyl-CoA <=> Acetoacetyl-CoA. (S)-3-Hydroxybutanoyl-CoA + NADP+ <=> Acetoacetyl-CoA + NADPH + H+ (R01976, EC 1.1.1.157). Catalysed by 3-hydroxybutyryl-CoA dehydrogenase: OLD84_17325.
- Succinyl-CoA <=> Succinate. Succinyl-CoA + Acetate <=> Acetyl-CoA + Succinate (R10343, EC 2.8.3.18). Catalysed by succinyl-CoA:acetate CoA-transferase: OLD84_18295.
